Solute transport > carrier-mediated transport > MFS superfamily > SP family > hexose transporter (SGB/GlcT)
Lactuca sativa, MapMan bin assignment (PLAZA 5.0)

Identifier: 24.2.2.1.1
Parent bin: Solute transport > carrier-mediated transport > MFS superfamily > SP family

Genes assigned to this bin (5):
- Lsat_1_v5_gn_2_79320
- Lsat_1_v5_gn_3_80460
- Lsat_1_v5_gn_4_102640
- Lsat_1_v5_gn_5_123860
- Lsat_1_v5_gn_7_42081
